Pathway: Citrate cycle (TCA cycle) - Dolosigranulum pigrum
KEGG pathway dpm00020
Organism: Dolosigranulum pigrum (Prokaryotes > Bacteria > Bacilli > Dolosigranulum)
Derived from the reference map by orthology, which does not show that the pathway is active here.
Class: Metabolism > Carbohydrate metabolism

Pyruvate oxidation, pyruvate => acetyl-CoA (module M00307, complete in this genome)
1. Pyruvate + Thiamin diphosphate => 2-(alpha-Hydroxyethyl)thiamine diphosphate. Pyruvate + Thiamin diphosphate <=> 2-(alpha-Hydroxyethyl)thiamine diphosphate + CO2 (R00014, EC 1.2.4.1). Catalysed by pyruvate dehydrogenase E1 component subunit alpha: pdhA (FNV33_06530); pyruvate dehydrogenase E1 component subunit beta: FNV33_06525.
2. 2-(alpha-Hydroxyethyl)thiamine diphosphate + Enzyme N6-(lipoyl)lysine <=> [Dihydrolipoyllysine-residue acetyltransferase] S-acetyldihydrolipoyllysine + Thiamin diphosphate (R03270, EC 1.2.4.1). Catalysed by pyruvate dehydrogenase E1 component subunit alpha: pdhA; pyruvate dehydrogenase E1 component subunit beta: FNV33_06525.
3. [Dihydrolipoyllysine-residue acetyltransferase] S-acetyldihydrolipoyllysine <=> Acetyl-CoA + Enzyme N6-(dihydrolipoyl)lysine. Acetyl-CoA + Enzyme N6-(dihydrolipoyl)lysine <=> CoA + [Dihydrolipoyllysine-residue acetyltransferase] S-acetyldihydrolipoyllysine (R02569, EC 2.3.1.12). Catalysed by pyruvate dehydrogenase E2 component (dihydrolipoyllysine-residue acetyltransferase): FNV33_06520.
Alternative to steps 1-3: Pyruvate => Acetyl-CoA. Pyruvate + CoA + NAD+ <=> Acetyl-CoA + CO2 + NADH + H+ (R00209, EC 1.2.1.104). Catalysed by pyruvate dehydrogenase E1 component subunit alpha: pdhA; pyruvate dehydrogenase E1 component subunit beta: FNV33_06525; dihydrolipoyl dehydrogenase: lpdA (FNV33_06515); pyruvate dehydrogenase E2 component (dihydrolipoyllysine-residue acetyltransferase): FNV33_06520.
4. Enzyme N6-(dihydrolipoyl)lysine <=> Enzyme N6-(lipoyl)lysine. Enzyme N6-(dihydrolipoyl)lysine + NAD+ <=> Enzyme N6-(lipoyl)lysine + NADH + H+ (R07618, EC 1.8.1.4). Catalysed by dihydrolipoyl dehydrogenase: lpdA.

Further reactions
Fumarate <=> (S)-Malate. (S)-Malate <=> Fumarate + H2O (R01082, EC 4.2.1.2). Catalysed by fumarate hydratase, class II: FNV33_00555.
Pyruvate => Oxaloacetate. ATP + Pyruvate + HCO3- <=> ADP + Orthophosphate + Oxaloacetate (R00344, EC 6.4.1.1). Catalysed by pyruvate carboxylase: FNV33_02575.

Modules complete in this genome
Pyruvate oxidation, pyruvate => acetyl-CoA (M00307)
